Fatty acid biosynthesis in Klenkia marina

Class: Lipid metabolism. Proteins placed by automatic annotation (unreviewed entries).

Member: beta-ketoacyl-[acyl-carrier-protein] synthase III (EC 2.3.1.180). Genes: fabH (SAMN03159343_2183, A0A1G4Y7M3)
  malonyl-[ACP] + acetyl-CoA + H(+) = 3-oxobutanoyl-[ACP] + CO2 + CoA [RHEA:12080]
Other members. Genes: acpP (SAMN03159343_2182, A0A1G4Y7H7)
